Organism: Niallia nealsonii. Proteins placed by automatic annotation (unreviewed entries).

Member: fructose-bisphosphatase (EC 3.1.3.11). Genes: fbp (CWS01_06655, A0A2N0Z4S0)
  beta-D-fructose 1,6-bisphosphate + H2O = beta-D-fructose 6-phosphate + phosphate [RHEA:11064]
Member: glucose-6-phosphate isomerase (EC 5.3.1.9). Genes: pgi (CWS01_20495, A0A2N0YX68)
  alpha-D-glucose 6-phosphate = beta-D-fructose 6-phosphate [RHEA:11816]
Member: triose-phosphate isomerase (EC 5.3.1.1). Genes: tpiA (CWS01_10980, A0A2N0Z1X3)
  D-glyceraldehyde 3-phosphate = dihydroxyacetone phosphate [RHEA:18585]
Member: L-serine ammonia-lyase (EC 4.3.1.17). Genes: sdaAB (CWS01_02800, A0A2N0Z6T9)
  L-serine = pyruvate + NH4(+) [RHEA:19169]

Pathway: gluconeogenesis (carbohydrate biosynthesis) in Niallia nealsonii.
